Organism: Comamonas piscis. Proteins placed by automatic annotation (unreviewed entries).

Member: 7-cyano-7-deazaguanine synthase (EC 6.3.4.20). Genes: queC (HS961_15380, A0A7G5EJD3)
  7-carboxy-7-carbaguanine + NH4(+) + 2 ATP = 7-cyano-7-carbaguanine + 2 AMP + 2 diphosphate + 2 H(+) [RHEA:27982]

Pathway: 7-cyano-7-deazaguanine biosynthesis (purine metabolism) in Comamonas piscis.
